5,6,7,8-tetrahydromethanopterin biosynthesis in Methanobrevibacter ruminantium M1

Class: Cofactor biosynthesis. Proteins placed by automatic annotation (unreviewed entries).

Member: dihydroneopterin aldolase (EC 4.1.2.25). Genes: mptD (mru_1831, D3DZK3)
  7,8-dihydroneopterin = 6-hydroxymethyl-7,8-dihydropterin + glycolaldehyde [RHEA:10540]
Member: 2-amino-4-hydroxy-6-hydroxymethyldihydropteridine diphosphokinase (EC 2.7.6.3). Genes: mptE (mru_0421, D3E0M6)
  6-hydroxymethyl-7,8-dihydropterin + ATP = (7,8-dihydropterin-6-yl)methyl diphosphate + AMP + H(+) [RHEA:11412]
Member: GTP cyclohydrolase IV (EC 3.5.4.39). Genes: mptA (mru_1962, D3E088)
  GTP + H2O = 7,8-dihydroneopterin 2',3'-cyclic phosphate + formate + diphosphate + H(+) [RHEA:25860]
Member: beta-ribofuranosylphenol 5'-phosphate synthase (EC 2.4.2.54). Genes: mptG (mru_1690, D3DYZ0)
  5-phospho-alpha-D-ribose 1-diphosphate + 4-hydroxybenzoate + H(+) = 4-(beta-D-ribofuranosyl)phenol 5'-phosphate + CO2 + diphosphate [RHEA:48556]
